Organism: Brassica rapa
Source: MapMan bin assignment (PLAZA 5.0)

Genes assigned to this bin (3):
- BraA01t00802Z
- BraA03t14956Z
- BraA07t27906Z

MapMan bin: Chromatin organisation > post-translational histone modification > histone arginine methylation > histone methylase (PRMT1)
Identifier: 12.3.4.1
Parent bin: Chromatin organisation > post-translational histone modification > histone arginine methylation
